One subsystem of EMBL GEMs Frankia elaeagni BMG5 12, a genome-scale metabolic model of Frankia elaeagni BMG5 12: 51 reactions and 33 genes.
The model file names no subsystems; reactions are grouped by the subsystem or pathway that their identifiers have in BiGG, VMH, KEGG or MetaCyc, so a group may be only a fragment of its pathway.

1. Acyl-CoA dehydrogenase (butanoyl-CoA), EC 1.3.99.3
   Butanoyl-CoA + FAD ⇌ Crotonoyl-CoA + FADH2  (cytosol)
   Genes: WP_018636401.1 or WP_018636725.1 or WP_018636805.1 or WP_018636979.1 or WP_018637171.1 or WP_018639205.1 or WP_026311210.1

2. 3-hydroxyacyl-CoA dehydratase (3-hydroxybutanoyl-CoA), EC 4.2.1.55
   (S)-3-Hydroxybutanoyl-CoA ⇌ Crotonoyl-CoA + H2O  (cytosol)
   Genes: WP_018634915.1 or WP_018635640.1 or WP_018636318.1 or WP_018638714.1 or WP_018639340.1 or WP_084692143.1

3. Acyl-CoA dehydrogenase (hexanoyl-CoA), EC 1.3.99.3
   FAD + Hexanoyl-CoA (n-C6:0CoA) ⇌ FADH2 + Trans-Hex-2-enoyl-CoA  (cytosol)
   Genes: WP_018636401.1 or WP_018636725.1 or WP_018636805.1 or WP_018636979.1 or WP_018637171.1 or WP_018639205.1 or WP_026311210.1

4. 3-hydroxyacyl-CoA dehydratase (3-hydroxyhexanoyl-CoA), EC 4.2.1.74
   (S)-3-Hydroxyhexanoyl-CoA ⇌ H2O + Trans-Hex-2-enoyl-CoA  (cytosol)
   Genes: WP_018634915.1 or WP_018635640.1 or WP_018636318.1 or WP_018636829.1 or WP_018638714.1 or WP_018639340.1 or WP_084692143.1

5. Acyl-CoA dehydrogenase (octanoyl-CoA), EC 1.3.99.3
   FAD + Octanoyl-CoA (n-C8:0CoA) ⇌ FADH2 + Trans-Oct-2-enoyl-CoA  (cytosol)
   Genes: WP_018636401.1 or WP_018636725.1 or WP_018636979.1 or WP_018637171.1 or WP_018639205.1 or WP_026311210.1

6. 3-hydroxyacyl-CoA dehydratase (3-hydroxyoctanoyl-CoA), EC 4.2.1.74
   (S)-3-Hydroxyoctanoyl-CoA ⇌ H2O + Trans-Oct-2-enoyl-CoA  (cytosol)
   Genes: WP_018634915.1 or WP_018635640.1 or WP_018636318.1 or WP_018636829.1 or WP_018638714.1 or WP_018639340.1 or WP_084692143.1

7. Acyl-CoA dehydrogenase (dodecanoyl-CoA), EC 1.3.99.3
   Dodecanoyl-CoA (n-C12:0CoA) + FAD → Trans-Dodec-2-enoyl-CoA + FADH2  (cytosol)
   Genes: WP_018636401.1 or WP_018636725.1 or WP_018636979.1 or WP_018637171.1 or WP_018639205.1 or WP_026311210.1

8. 3-hydroxyacyl-CoA dehydratase (3-hydroxydodecanoyl-CoA), EC 4.2.1.74
   (S)-3-Hydroxydodecanoyl-CoA ⇌ Trans-Dodec-2-enoyl-CoA + H2O  (cytosol)
   Genes: WP_018634915.1 or WP_018635640.1 or WP_018636318.1 or WP_018638714.1 or WP_018639340.1 or WP_084692143.1

9. Acyl-CoA dehydrogenase (tetradecanoyl-CoA), EC 1.3.99.3
   FAD + Tetradecanoyl-CoA (n-C14:0CoA) ⇌ FADH2 + Trans-Tetradec-2-enoyl-CoA  (cytosol)
   Genes: WP_018636401.1 or WP_018636725.1 or WP_018636979.1 or WP_018637171.1 or WP_018639205.1 or WP_026311210.1

10. 3-cis-2-trans-enoyl-CoA isomerase, EC 5.3.3.8
   Tetradecenoyl-CoA (n-C14:1CoA) ⇌ Trans-Tetradec-2-enoyl-CoA  (cytosol)
   Genes: WP_018635640.1 or WP_018636318.1 or WP_018638714.1 or WP_018639340.1 or WP_084692143.1

11. 3-hydroxyacyl-CoA dehydratase (3-hydroxytetradecanoyl-CoA), EC 4.2.1.74
   (S)-3-Hydroxytetradecanoyl-CoA ⇌ H2O + Trans-Tetradec-2-enoyl-CoA  (cytosol)
   Genes: WP_018634915.1 or WP_018635640.1 or WP_018636318.1 or WP_018636829.1 or WP_018638714.1 or WP_018639340.1 or WP_084692143.1

12. Acyl-CoA dehydrogenase (octadecanoyl-CoA)
   FAD + Stearoyl-CoA (n-C18:0CoA) ⇌ FADH2 + Trans-Octadec-2-enoyl-CoA  (cytosol)
   Genes: WP_018636401.1 or WP_018636725.1 or WP_018636979.1 or WP_018637171.1 or WP_018639205.1 or WP_026311210.1

13. 3-cis-2-trans-enoyl-CoA isomerase, EC 5.3.3.8
   Octadecenoyl-CoA (n-C18:1CoA) ⇌ Trans-Octadec-2-enoyl-CoA  (cytosol)
   Genes: WP_018635640.1 or WP_018636318.1 or WP_018638714.1 or WP_018639340.1 or WP_084692143.1

14. 3-hydroxyacyl-CoA dehydratase (3-hydroxyoctadecanoyl-CoA), EC 4.2.1.134
   (S)-3-Hydroxyoctadecanoyl-CoA ⇌ H2O + Trans-Octadec-2-enoyl-CoA  (cytosol)
   Genes: WP_018634915.1 or WP_018635640.1 or WP_018636318.1 or WP_018638714.1 or WP_018639340.1 or WP_084692143.1

15. 3-cis-2-trans-enoyl-CoA isomerase, EC 5.3.3.8
   Hexadecenoyl-CoA (n-C16:1CoA) ⇌ Trans-Hexadec-2-enoyl-CoA  (cytosol)
   Genes: WP_018635640.1 or WP_018636318.1 or WP_018638714.1 or WP_018639340.1 or WP_084692143.1

16. Acyl-CoA dehydrogenase (hexadecanoyl-CoA), EC 1.3.99.3
   FAD + Palmitoyl-CoA (n-C16:0CoA) ⇌ FADH2 + Trans-Hexadec-2-enoyl-CoA  (cytosol)
   Genes: WP_018636401.1 or WP_018636725.1 or WP_018636979.1 or WP_018637171.1 or WP_018639205.1 or WP_026311210.1

17. 3-hydroxyacyl-CoA dehydratase (3-hydroxyhexadecanoyl-CoA), EC 4.2.1.74
   (S)-3-Hydroxyhexadecanoyl-CoA ⇌ H2O + Trans-Hexadec-2-enoyl-CoA  (cytosol)
   Genes: WP_018634915.1 or WP_018635640.1 or WP_018636318.1 or WP_018636829.1 or WP_018638714.1 or WP_018639340.1 or WP_084692143.1

18. Acetyl-CoA C-acetyltransferase, EC 2.3.1.9
   2 Acetyl-CoA ⇌ Acetoacetyl-CoA + CoA  (cytosol)
   Genes: WP_018636069.1 or WP_018638692.1 or WP_018639144.1 or WP_018640000.1 or WP_026311159.1

19. 3-hydroxyacyl-CoA dehydrogenase (acetoacetyl-CoA), EC 1.1.1.35
   Acetoacetyl-CoA + H+ + NADH ⇌ (S)-3-Hydroxybutanoyl-CoA + NAD+  (cytosol)
   Genes: WP_018634915.1

20. 3-hydroxyacyl-CoA dehydrogenase (acetoacetyl-CoA), EC 1.1.1.35
   (S)-3-Hydroxybutanoyl-CoA + NAD+ → Acetoacetyl-CoA + H+ + NADH  (cytosol)
   Genes: WP_018634915.1 or WP_018635090.1

21. 3-ketoacyl-CoA thiolase, EC 2.3.1.9
   Acetoacetyl-CoA + CoA → 2 Acetyl-CoA  (cytosol)
   Genes: WP_018635100.1 or WP_018639144.1

22. Acetyl-CoA C-acyltransferase (butanoyl-CoA) (r), EC 2.3.1.9
   Acetyl-CoA + Butanoyl-CoA ⇌ 3-Oxohexanoyl-CoA + CoA  (cytosol)
   Genes: WP_018639144.1 or WP_018640000.1 or WP_026311159.1

23. 3-hydroxyacyl-CoA dehydrogenase (3-oxohexanoyl-CoA), EC 1.1.1.35
   3-Oxohexanoyl-CoA + H+ + NADH ⇌ (S)-3-Hydroxyhexanoyl-CoA + NAD+  (cytosol)
   Genes: WP_018634915.1

24. 3-hydroxyacyl-CoA dehydrogenase (3-oxohexanoyl-CoA), EC 1.1.1.35
   (S)-3-Hydroxyhexanoyl-CoA + NAD+ → 3-Oxohexanoyl-CoA + H+ + NADH  (cytosol)
   Genes: WP_018634915.1 or WP_018635090.1

25. Acetyl-CoA C-acyltransferase (hexanoyl-CoA) (r), EC 2.3.1.9
   Acetyl-CoA + Hexanoyl-CoA (n-C6:0CoA) ⇌ 3-Oxooctanoyl-CoA + CoA  (cytosol)
   Genes: WP_018639144.1 or WP_018640000.1 or WP_026311159.1

26. 3-hydroxyacyl-CoA dehydrogenase (3-oxooctanoyl-CoA), EC 1.1.1.35
   3-Oxooctanoyl-CoA + H+ + NADH ⇌ (S)-3-Hydroxyoctanoyl-CoA + NAD+  (cytosol)
   Genes: WP_018634915.1

27. 3-hydroxyacyl-CoA dehydrogenase (3-oxooctanoyl-CoA), EC 1.1.1.35
   (S)-3-Hydroxyoctanoyl-CoA + NAD+ → 3-Oxooctanoyl-CoA + H+ + NADH  (cytosol)
   Genes: WP_018634915.1 or WP_018635090.1

28. Acetyl-CoA C-acyltransferase (octanoyl-CoA) (r), EC 2.3.1.9
   Acetyl-CoA + Octanoyl-CoA (n-C8:0CoA) ⇌ 3-Oxodecanoyl-CoA + CoA  (cytosol)
   Genes: WP_018639144.1 or WP_018640000.1 or WP_026311159.1

29. 3-hydroxyacyl-CoA dehydrogenase (3-oxodecanoyl-CoA), EC 1.1.1.35
   3-Oxodecanoyl-CoA + H+ + NADH ⇌ (S)-3-Hydroxydecanoyl-CoA + NAD+  (cytosol)
   Genes: WP_018634915.1

30. 3-hydroxyacyl-CoA dehydratase (3-hydroxydecanoyl-CoA), EC 4.2.1.74
   (S)-3-Hydroxydecanoyl-CoA ⇌ Trans-Dec-2-enoyl-CoA + H2O  (cytosol)
   Genes: WP_018634915.1 or WP_018635640.1 or WP_018636318.1 or WP_018636829.1 or WP_018638714.1 or WP_018639340.1 or WP_084692143.1

31. Acyl-CoA dehydrogenase (decanoyl-CoA), EC 1.3.99.3
   Decanoyl-CoA (n-C10:0CoA) + FAD ⇌ Trans-Dec-2-enoyl-CoA + FADH2  (cytosol)
   Genes: WP_018636401.1 or WP_018636725.1 or WP_018636979.1 or WP_018637171.1 or WP_018639205.1 or WP_026311210.1

32. 3-hydroxyacyl-CoA dehydrogenase (3-oxodecanoyl-CoA), EC 1.1.1.35
   (S)-3-Hydroxydecanoyl-CoA + NAD+ → 3-Oxodecanoyl-CoA + H+ + NADH  (cytosol)
   Genes: WP_018634915.1 or WP_018635090.1

33. Acetyl-CoA C-acyltransferase (dodecanoyl-CoA) (r), EC 2.3.1.9
   Acetyl-CoA + Dodecanoyl-CoA (n-C12:0CoA) ⇌ 3-Oxotetradecanoyl-CoA + CoA  (cytosol)
   Genes: WP_018639144.1 or WP_018640000.1 or WP_026311159.1

34. 3-hydroxyacyl-CoA dehydrogenase (3-oxotetradecanoyl-CoA), EC 1.1.1.35
   3-Oxotetradecanoyl-CoA + H+ + NADH ⇌ (S)-3-Hydroxytetradecanoyl-CoA + NAD+  (cytosol)
   Genes: WP_018634915.1

35. 3-hydroxyacyl-CoA dehydrogenase (3-oxotetradecanoyl-CoA), EC 1.1.1.35
   (S)-3-Hydroxytetradecanoyl-CoA + NAD+ → 3-Oxotetradecanoyl-CoA + H+ + NADH  (cytosol)
   Genes: WP_018634915.1 or WP_018635090.1

36. Acetyl-CoA C-acyltransferase (tetradecanoyl-CoA) (r), EC 2.3.1.9
   Acetyl-CoA + Tetradecanoyl-CoA (n-C14:0CoA) ⇌ 3-Oxohexadecanoyl-CoA + CoA  (cytosol)
   Genes: WP_018639144.1 or WP_018640000.1 or WP_026311159.1

37. 3-hydroxyacyl-CoA dehydrogenase (3-oxohexadecanoyl-CoA), EC 1.1.1.35
   3-Oxohexadecanoyl-CoA + H+ + NADH ⇌ (S)-3-Hydroxyhexadecanoyl-CoA + NAD+  (cytosol)
   Genes: WP_018634915.1

38. 3-hydroxyacyl-CoA dehydrogenase (3-oxohexadecanoyl-CoA), EC 1.1.1.35
   (S)-3-Hydroxyhexadecanoyl-CoA + NAD+ → 3-Oxohexadecanoyl-CoA + H+ + NADH  (cytosol)
   Genes: WP_018634915.1 or WP_018635090.1

39. Acetyl-CoA acyltransferase (hexadecanoyl-CoA), (r)
   3-Oxooctadecanoyl-CoA + CoA ⇌ Acetyl-CoA + Palmitoyl-CoA (n-C16:0CoA)  (cytosol)
   Genes: WP_018635100.1 or WP_018639144.1 or WP_026311159.1

40. Acetyl-CoA carboxylase, EC 6.4.1.2
   Acetyl-CoA + ATP + Bicarbonate → ADP + H+ + Malonyl-CoA + Phosphate  (cytosol)
   Genes: WP_026310684.1 and WP_026311004.1

41. Malonyl-CoA-ACP transacylase, EC 2.3.1.86
   Acyl carrier protein + Malonyl-CoA ⇌ CoA + Malonyl-[acyl-carrier protein]  (cytosol)
   Genes: WP_018636885.1 or WP_018640184.1

42. Beta-ketoacyl-ACP synthase, EC 2.3.1.86
   Acetyl-ACP + H+ + Malonyl-[acyl-carrier protein] → Acyl carrier protein + Acetoacetyl-ACP + CO2  (cytosol)
   Genes: WP_018635199.1 or WP_018638250.1 or WP_018639465.1 or WP_084692218.1

43. Acetyl-CoA ACP transacylase, EC 2.3.1.86
   Acyl carrier protein + Acetyl-CoA ⇌ Acetyl-ACP + CoA  (cytosol)
   Genes: WP_018635199.1 or WP_084692218.1 or (WP_018635198.1 and WP_018638983.1)

44. Beta-ketoacyl-ACP synthase (2), EC 2.3.1.180
   Acetyl-CoA + H+ + Malonyl-[acyl-carrier protein] → Acetoacetyl-ACP + CO2 + CoA  (cytosol)
   Genes: WP_018635199.1 or WP_018638983.1 or WP_084692218.1

45. 3-hydroxy-myristoyl-ACP synthesis
   Dodecanoyl-ACP (n-C12:0ACP) + 2 H+ + Malonyl-[acyl-carrier protein] + NADPH → (R)-3-Hydroxytetradecanoyl-[acyl-carrier protein] + Acyl carrier protein + CO2 + NADP+  (cytosol)
   Genes: WP_018638250.1 and WP_018640012.1

46. Malonyl-ACP decarboxylase, EC 4.1.1.87
   H+ + Malonyl-[acyl-carrier protein] → Acetyl-ACP + CO2  (cytosol)
   Genes: WP_018635199.1 or WP_018636882.1 or WP_084692218.1

47. Acetyl-CoA C-acyltransferase (decanoyl-CoA) (r), EC 2.3.1.9
   3-Oxododecanoyl-CoA + CoA → Acetyl-CoA + Decanoyl-CoA (n-C10:0CoA)  (cytosol)
   Genes: WP_018639144.1 or WP_018640000.1 or WP_026311159.1

48. 3-hydroxyacyl-CoA dehydrogenase (3-oxododecanoyl-CoA), EC 1.1.1.35
   3-Oxododecanoyl-CoA + H+ + NADH ⇌ (S)-3-Hydroxydodecanoyl-CoA + NAD+  (cytosol)
   Genes: WP_018634915.1

49. 3-hydroxyacyl-CoA dehydrogenase (3-oxododecanoyl-CoA), EC 1.1.1.35
   (S)-3-Hydroxydodecanoyl-CoA + NAD+ → 3-Oxododecanoyl-CoA + H+ + NADH  (cytosol)
   Genes: WP_018634915.1 or WP_018635090.1

50. 3-hydroxyacyl-CoA dehydrogenase (3-oxooctadecanoyl-CoA), peroxisomal, EC 1.1.1.35
   3-Oxooctadecanoyl-CoA + H+ + NADH ⇌ (S)-3-Hydroxyoctadecanoyl-CoA + NAD+  (cytosol)
   Genes: WP_018634915.1

51. 3-hydroxyacyl-CoA dehydrogenase (3-oxooctadecanoyl-CoA), EC 1.1.1.35
   (S)-3-Hydroxyoctadecanoyl-CoA + NAD+ → 3-Oxooctadecanoyl-CoA + H+ + NADH  (cytosol)
   Genes: WP_018634915.1

Genes: WP_018636069.1, WP_018638692.1, WP_018639144.1, WP_018640000.1, WP_026311159.1, WP_018635100.1, WP_026310684.1, WP_026311004.1, WP_018636401.1, WP_018636725.1, WP_018636805.1, WP_018636979.1, WP_018637171.1, WP_018639205.1, WP_026311210.1, WP_018635199.1, WP_084692218.1, WP_018635198.1, WP_018638983.1, WP_018635640.1, WP_018636318.1, WP_018638714.1, WP_018639340.1, WP_084692143.1, WP_018634915.1, WP_018636829.1, WP_018635090.1, WP_018638250.1, WP_018639465.1, WP_018640012.1, WP_018636882.1, WP_018636885.1, WP_018640184.1

Subsystem: Membrane Lipid Metabolism